Organism: Bifidobacterium simiarum. Proteins placed by automatic annotation (unreviewed entries).

Sub-pathway: D-alanine from L-alanine
Step 1 of 1: alanine racemase (EC 5.1.1.1). Genes: alr (CSQ87_03590, A0A2M9HFC7)
  L-alanine = D-alanine [RHEA:20249]

Pathway: D-alanine biosynthesis (amino-acid biosynthesis) in Bifidobacterium simiarum.
